Organism: Aerococcus suis. Proteins placed by automatic annotation (unreviewed entries).

Sub-pathway: protein N(6)-(lipoyl)lysine from lipoate
Step 1 of 2: lipoate--protein ligase (EC 6.3.1.20). Genes: SAMN04487984_0115 (A0A1W1Y242), SAMN04487984_0733 (A0A1W1YJC3)
  L-lysyl-[lipoyl-carrier protein] + (R)-lipoate + ATP = N(6)-[(R)-lipoyl]-L-lysyl-[lipoyl-carrier protein] + AMP + diphosphate + H(+) [RHEA:49288]

Pathway: protein lipoylation via exogenous pathway (protein modification) in Aerococcus suis.
